Pathway: Acarbose and validamycin biosynthesis - Stutzerimonas degradans
KEGG pathway sdeg00525
Organism: Stutzerimonas degradans (Prokaryotes > Bacteria > other Gammaproteobacteria > Stutzerimonas)
Genes are placed on KEGG's reference pathway by orthology. The organism may not use every step.
Class: Metabolism > Biosynthesis of other secondary metabolites

Reactions
D-Glucose 1-phosphate => dTDP-glucose. dTTP + D-Glucose 1-phosphate <=> Diphosphate + dTDP-glucose (R02328, EC 2.7.7.24). Catalysed by glucose-1-phosphate thymidylyltransferase: rfbA (GOM96_09705).
dTDP-glucose => dTDP-4-oxo-6-deoxy-D-glucose. dTDP-glucose <=> dTDP-4-oxo-6-deoxy-D-glucose + H2O (R06513, EC 4.2.1.46). Catalysed by dTDP-glucose 4,6-dehydratase: rfbB (GOM96_09700).
